A KEGG organism pathway
Organism: Mesobacillus subterraneus (Prokaryotes > Bacteria > Bacilli > Mesobacillus)
Projected from a reference pathway through KEGG orthologs, so not all of it need apply to this organism.

Genes:
  LC048_04025: long-chain-fatty-acid--CoA ligase [K01897; EC 6.2.1.3]
  LC048_09940: long-chain fatty acid--CoA ligase [K01897; EC 6.2.1.3]
  LC048_15710: fatty acid--CoA ligase family protein [K01897; EC 6.2.1.3]
  icd (LC048_03830): NADP-dependent isocitrate dehydrogenase [K00031; EC 1.1.1.42]
  LC048_10820: NADP-dependent isocitrate dehydrogenase [K00031; EC 1.1.1.42]
  LC048_05960: hydroxymethylglutaryl-CoA lyase [K01640; EC 4.1.3.4]
  katA (LC048_02340): catalase KatA [K03781; EC 1.11.1.6]
  LC048_17405: catalase [K03781; EC 1.11.1.6]
  LC048_05245: superoxide dismutase [K04564; EC 1.15.1.1]
  LC048_09895: superoxide dismutase [K04564; EC 1.15.1.1]

The pathway described above: Peroxisome - Mesobacillus subterraneus
KEGG pathway msut04146
Class: Cellular Processes > Transport and catabolism
